# Redox homeostasis > thiol-based redox regulation > thioredoxin activities > plastidial thioredoxin (CDSP32)

Organism: Selaginella moellendorffii
Source: MapMan bin assignment (PLAZA 5.0)

Genes assigned to this bin (1):
- SMO356G0420

Identifier: 10.4.3.10
Parent bin: Redox homeostasis > thiol-based redox regulation > thioredoxin activities
